Peptidoglycan biosynthesis in unclassified Oscillospiraceae (metagenomic species pangenome msp_0876)
Subsystem of Gut microbiome atlas model msp_0876, a genome-scale metabolic model of unclassified Oscillospiraceae (metagenomic species pangenome msp_0876). It holds 7 reactions.
The model file names no subsystems; reactions are grouped by the subsystem or pathway that their identifiers have in BiGG, VMH, KEGG or MetaCyc, so a group may be only a fragment of its pathway.

- ATP + Ala-Ala + UDP-N-acetylmuramoyl-L-alanyl-D-glutamyl-L-lysine -> ADP + Phosphate + H+ + UDP-N-acetylmuramoyl-L-alanyl-D-glutamyl-L-lysyl-D-alanyl-D-alanine in the cytosol. UDP-N-acetylmuramoyl-L-alanyl-D-glutamyl-L-lysine:alanyl-D-alanine (EC 6.3.2.10), no gene assigned.
- ATP + Ala-Ala + UDP-N-acetylmuramoyl-L-alanyl-gamma-D-glutamyl-L-lysine -> ADP + Phosphate + H+ + UDPMurAc(oyl-L-Ala-D-gamma-Glu-L-Lys-D-Ala-D-Ala) in the cytosol. UDP-N-acetylmuramoyl-L-alanyl-D-glutamyl-L-lysine:alanyl-D-alanine (EC 6.3.2.10), no gene assigned.
- Undecaprenylphosphate + UDPMurAc(oyl-L-Ala-D-gamma-Glu-L-Lys-D-Ala-D-Ala) <-> UMP + MurAc(oyl-L-Ala-D-gamma-Glu-L-Lys-D-Ala-D-Ala)-diphospho- undecaprenol in the cytosol. UDPMurAc(oyl-L-Ala-D-gamma-Glu-L-Lys-D-Ala-D-Ala):undecaprenyl- (EC 2.7.8.13), no gene assigned.
- Undecaprenylphosphate + UDP-N-acetylmuramoyl-L-alanyl-D-glutamyl-6-carboxy-L-lysyl-D-alanyl- D-alanine <-> UMP + Undecaprenyl-diphospho-N-acetylmuramoyl-L-alanyl-D-glutamyl-meso-2-6-diaminopimeloyl-D-alanyl-D-alanine in the cytosol. UDPMurAc(oyl-L-Ala-D-gamma-Glu-L-Lys-D-Ala-D-Ala):undecaprenyl- (EC 2.7.8.13), no gene assigned.
- UDP-N-acetylglucosamine + Undecaprenyl-diphospho-N-acetylmuramoyl-L-alanyl-D-glutamyl-meso-2-6-diaminopimeloyl-D-alanyl-D-alanine <-> UDP + Undecaprenyl-diphospho-N-acetylmuramoyl--N-acetylglucosamine-L-ala-D-glu-meso-2-6-diaminopimeloyl-D-ala-D-ala in the cytosol. UDP-N-acetylglucosamine-N-acetylmuramyl-(pentapeptide)pyrophosphoryl-undecaprenol N-acetylglucosamine transferase (EC 2.4.1.227), no gene assigned.
- ATP + NH3 + Undecaprenyl-diphospho-N-acetylmuramoyl-(N-acetylglucosamine)-L-alanyl-gamma-D-glutamyl-L-lysyl-D-alanyl-D-alanine -> ADP + Phosphate + H+ + Undecaprenyl-diphospho-N-acetylmuramoyl-(N-acetylglucosamine)-L-alanyl-D-isoglutaminyl-L-lysyl-D-alanyl-D-alanine in the cytosol. Undecaprenyl-diphospho-N-acetylmuramoyl-(N-acetylglucosamine)- (EC 6.3.1.2), no gene assigned.
- H2O + Bactoprenyl diphosphate -> Phosphate + H+ + Undecaprenylphosphate in the cytosol. Undecaprenyl-diphosphate phosphohydrolase (EC 3.6.1.27), no gene assigned.